EMBL GEMs Polaromonas jejuensis NBRC 106434: Threonine and Lysine Metabolism
Organism: Polaromonas jejuensis NBRC 106434
13 reactions and 19 genes.
The model file names no subsystems; reactions are grouped by the subsystem or pathway that their identifiers have in BiGG, VMH, KEGG or MetaCyc, so a group may be only a fragment of its pathway.

1. Aspartate-semialdehyde dehydrogenase, EC 1.2.1.11
   L-Aspartate 4-semialdehyde + NADP+ + Phosphate ⇌ 4-Phospho-L-aspartate + H+ + NADPH  (cytosol)
   Genes: WP_068835339.1

2. Aspartate kinase, EC 2.7.2.4
   L-Aspartate + ATP ⇌ 4-Phospho-L-aspartate + ADP  (cytosol)
   Genes: WP_068832123.1

3. L-allo-threonine dehydrogenase, EC 1.1.1.381
   L-Allo-threonine + NADP+ ⇌ L-2-Amino-3-oxobutanoate + H+ + NADPH  (cytosol)
   Genes: WP_068831956.1 or WP_068834045.1

4. Dihydrodipicolinate synthase
   L-Aspartate 4-semialdehyde + Pyruvate → 2,3-Dihydrodipicolinate + H+ + 2 H2O  (cytosol)
   Genes: WP_068831595.1 or WP_068832410.1 or WP_068833655.1 or WP_068834795.1 or WP_068835355.1

5. Dihydrodipicolinate reductase (NADPH), EC 1.3.1.26
   2,3-Dihydrodipicolinate + H+ + NADPH → NADP+ + 2,3,4,5-Tetrahydrodipicolinate  (cytosol)
   Genes: WP_068833917.1

6. Tetrahydrodipicolinate succinylase, EC 2.3.1.117
   H2O + Succinyl-CoA + 2,3,4,5-Tetrahydrodipicolinate → CoA + N-Succinyl-2-L-amino-6-oxoheptanedioate  (cytosol)
   Genes: WP_068832782.1

7. Succinyldiaminopimelate transaminase, EC 2.6.1.17
   2-Oxoglutarate + N-Succinyl-LL-2,6-diaminoheptanedioate ⇌ L-Glutamate + N-Succinyl-2-L-amino-6-oxoheptanedioate  (cytosol)
   Genes: WP_068832784.1

8. Homoserine kinase, EC 2.7.1.39
   ATP + L-Homoserine → ADP + H+ + O-Phospho-L-homoserine  (cytosol)
   Genes: WP_068833492.1

9. Threonine synthase, EC 4.2.3.1
   H2O + O-Phospho-L-homoserine → Phosphate + L-Threonine  (cytosol)
   Genes: WP_068834798.1

10. Succinyl-diaminopimelate desuccinylase, EC 3.5.1.18
   H2O + N-Succinyl-LL-2,6-diaminoheptanedioate → LL-2,6-Diaminoheptanedioate + Succinate  (cytosol)
   Genes: WP_068832775.1 or WP_068834709.1

11. Diaminopimelate epimerase, EC 5.1.1.7
   LL-2,6-Diaminoheptanedioate ⇌ Meso-2,6-Diaminoheptanedioate  (cytosol)
   Genes: WP_068831356.1

12. Diaminopimelate decarboxylase, EC 4.1.1.20
   Meso-2,6-Diaminoheptanedioate + H+ → CO2 + L-Lysine  (cytosol)
   Genes: WP_068833300.1

13. Lysine decarboxylase, EC 4.1.1.18
   H+ + L-Lysine → 1,5-Diaminopentane + CO2  (cytosol)
   Genes: WP_068835409.1

Genes: WP_068835339.1, WP_068832123.1, WP_068831956.1, WP_068834045.1, WP_068833300.1, WP_068831356.1, WP_068833917.1, WP_068831595.1, WP_068832410.1, WP_068833655.1, WP_068834795.1, WP_068835355.1, WP_068833492.1, WP_068835409.1, WP_068832775.1, WP_068834709.1, WP_068832784.1, WP_068832782.1, WP_068834798.1